One subsystem of 2341083.3 (emmamglass/ProbioticsAndWomensHealth), a genome-scale metabolic model of Mycobacterium innocens: 15 reactions and 12 genes.
The model file names no subsystems; reactions are grouped by the subsystem or pathway that their identifiers have in BiGG, VMH, KEGG or MetaCyc, so a group may be only a fragment of its pathway.
Identifiers like mmas:MYMAC_006077 are KEGG genes, often of other species, which seem to stand in for this genome's matching genes.

reaction | equation | compartment | EC | gene rule | PMID
RXN-6321 | 5-Formyltetrahydrofolate + H+ → 5-10-Methenyltetrahydrofolate + H2O | cytosol | 2.1.2.10 | mmas:MYMAC_006077 or mkn:MKAN_02970 | -
N2-Formyl-N1-(5-phospho-D-ribosyl)glycinamide formyltransferase | 2 H+ + Tetrahydrofolate + N-Formyl-GAR ⇌ GAR + H2O + 5-10-Methenyltetrahydrofolate | cytosol | 2.1.2.2 | mkn:MKAN_17710 or mkn:MKAN_08955 | -
Methenyltetrahydrofolate Cyclohydrolase | H+ + 10-Formyltetrahydrofolate ⇌ H2O + 5-10-Methenyltetrahydrofolate | cytosol | 3.5.4.9 | mkn:MKAN_20550 | -
Methylenetetrahydrofolate Dehydrogenase (Nadp+) | NADPH + 5-10-Methenyltetrahydrofolate ⇌ NADP + 5-10-Methylenetetrahydrofolate | cytosol | 1.5.1.5 | mkn:MKAN_20550 | -
5-Methyltetrahydrofolate:Nad+ Oxidoreductase | NADH + H+ + 5-10-Methylenetetrahydrofolate ⇌ NAD + 5-Methyltetrahydrofolate | cytosol | 1.5.1.20 | bbar:RHAL1_02630 | -
5,10-methylenetetrahydrofolate reductase (FADH)-(NADP) | NADPH + H+ + 5-10-Methylenetetrahydrofolate ⇌ NADP + 5-Methyltetrahydrofolate | cytosol | 1.5.1.20 | bbar:RHAL1_02630 | -
5-Formyltetrahydrofolate Cyclo-Ligase | ATP + 5-Formyltetrahydrofolate → ADP + Phosphate + 5-10-Methenyltetrahydrofolate | cytosol | 6.3.3.2 | mkn:MKAN_08830 or lpil:LIP_0154 | -
Formate--Tetrahydrofolate Ligase | Formate + ATP + Tetrahydrofolate ⇌ 10-Formyltetrahydrofolate + ADP + Phosphate | cytosol | 6.3.4.3 | asac:ATHSA_0965 | -
10-Formyltetrahydrofolate:L-methionyl-tRNA N-formyltransferase | L-Methionyl-tRNA + 10-Formyltetrahydrofolate ⇌ N-Formylmethionyl-tRNA + H+ + Tetrahydrofolate | cytosol | 2.1.2.9 | tmr:Tmar_0918 or mkn:MKAN_26715 | -
5,6,7,8-Tetrahydrofolate:Nadp+ Oxidoreductase | Folate + 2 NADPH + 2 H+ ⇌ 2 NADP + Tetrahydrofolate | cytosol | 1.5.1.3 | mkn:MKAN_25080 | -
5,6,7,8-tetrahydrofolate:NADP+ oxidoreductase | NADP + Tetrahydrofolate ⇌ NADPH + H+ + Dihydrofolate | cytosol | 1.5.1.3 | mkn:MKAN_25080 | -
Dihydrofolate:NAD+ oxidoreductase | NAD + Dihydrofolate ⇌ NADH + H+ + Folate | cytosol | 1.5.1.3 | mkn:MKAN_25080 | -
5,6,7,8-Tetrahydrofolate:NAD+ oxidoreductase | 2 NAD + Tetrahydrofolate ⇌ 2 NADH + 2 H+ + Folate | cytosol | 1.5.1.3 | mkn:MKAN_25080 | -
Dihydrofolate:NADP+ oxidoreductase | NADP + Dihydrofolate ⇌ NADPH + H+ + Folate | cytosol | 1.5.1.3 | mkn:MKAN_25080 | -
5,6,7,8-Tetrahydrofolate:NAD+ oxidoreductase | NADH + H+ + Dihydrofolate ⇌ NAD + Tetrahydrofolate | cytosol | 1.5.1.3 | mkn:MKAN_25080 | -

Subsystem: One carbon pool by folate